A KEGG organism pathway
Organism: Halogeometricum borinquense (Prokaryotes > Archaea > Methanobacteriota > Halogeometricum)
Derived from the reference map by orthology, which does not show that the pathway is active here.

Genes:
* Hbor_05160: AMP-forming long-chain acyl-CoA synthetase [K01897; EC 6.2.1.3]
* Hbor_37190: acyl-CoA synthetase (AMP-forming)/AMP-acid ligase II [K01897; EC 6.2.1.3]
* Hbor_12290: mevalonate kinase [K00869; EC 2.7.1.36]
* Hbor_09930: isocitrate dehydrogenase (NADP) [K00031; EC 1.1.1.42]
* Hbor_14400: superoxide dismutase [K04564; EC 1.15.1.1]

This pathway is Peroxisome - Halogeometricum borinquense.
KEGG pathway hbo04146
Class: Cellular Processes > Transport and catabolism
